L-proline degradation into L-glutamate in Mariniradius saccharolyticus AK6

Class: Amino-acid degradation. Proteins placed by automatic annotation (unreviewed entries).

Sub-pathway: L-glutamate from L-proline
Step 1 of 2: proline dehydrogenase (EC 1.5.5.2). Genes: C943_01426 (M7XB94)
  L-proline + a quinone = (S)-1-pyrroline-5-carboxylate + a quinol + H(+) [RHEA:23784]
Step 2 of 2: L-glutamate gamma-semialdehyde dehydrogenase (EC 1.2.1.88). Genes: C943_00380 (M7XEX4)
  L-glutamate 5-semialdehyde + NAD(+) + H2O = L-glutamate + NADH + 2 H(+) [RHEA:30235]
